A KEGG organism pathway
Organism: Coprococcus sp. ART55/1 (Prokaryotes > Bacteria > Clostridia > Coprococcus)
Genes are placed on KEGG's reference pathway by orthology. The organism may not use every step.

Reaction sequence 1
1. Chorismate => Anthranilate. Chorismate + Ammonia <=> Anthranilate + Pyruvate + H2O (R00985, EC 4.1.3.27). Catalysed by anthranilate synthase component I: CCU_19230; anthranilate synthase component II: CCU_19220. Alternatively: Chorismate + L-Glutamine <=> Anthranilate + Pyruvate + L-Glutamate (R00986, EC 4.1.3.27). Catalysed by anthranilate synthase component I: CCU_19230; anthranilate synthase component II: CCU_19220.
2. Anthranilate <=> N-(5-Phospho-D-ribosyl)anthranilate. N-(5-Phospho-D-ribosyl)anthranilate + Diphosphate <=> Anthranilate + 5-Phospho-alpha-D-ribose 1-diphosphate (R01073, EC 2.4.2.18). Catalysed by anthranilate phosphoribosyltransferase: CCU_19210.
3. N-(5-Phospho-D-ribosyl)anthranilate <=> 1-(2-Carboxyphenylamino)-1-deoxy-D-ribulose 5-phosphate (R03509, EC 5.3.1.24). Catalysed by phosphoribosylanthranilate isomerase: CCU_21430.
4. 1-(2-Carboxyphenylamino)-1-deoxy-D-ribulose 5-phosphate <=> Indoleglycerol phosphate. 1-(2-Carboxyphenylamino)-1-deoxy-D-ribulose 5-phosphate <=> Indoleglycerol phosphate + CO2 + H2O (R03508, EC 4.1.1.48). Catalysed by indole-3-glycerol phosphate synthase: CCU_19200.
5. Indoleglycerol phosphate <=> L-Tryptophan. L-Serine + Indoleglycerol phosphate <=> L-Tryptophan + D-Glyceraldehyde 3-phosphate + H2O (R02722, EC 4.2.1.20). Catalysed by tryptophan synthase alpha chain: CCU_19180; tryptophan synthase beta chain: CCU_19190.

Further reactions
  Chorismate <=> Prephenate (R01715, EC 5.4.99.5). Catalysed by chorismate mutase / prephenate dehydratase: CCU_11730, CCU_24060.
  Prephenate => Phenylpyruvate. Prephenate <=> Phenylpyruvate + H2O + CO2 (R01373, EC 4.2.1.51). Catalysed by chorismate mutase / prephenate dehydratase: CCU_11730, CCU_24060.
  Phenylpyruvate <=> L-Phenylalanine. L-Phenylalanine + 2-Oxoglutarate <=> Phenylpyruvate + L-Glutamate (R00694, EC 2.6.1.1, 2.6.1.9). Catalysed by histidinol-phosphate aminotransferase: CCU_15780; aspartate aminotransferase: CCU_20320.
  3-(4-Hydroxyphenyl)pyruvate <=> L-Tyrosine. L-Tyrosine + 2-Oxoglutarate <=> 3-(4-Hydroxyphenyl)pyruvate + L-Glutamate (R00734, EC 2.6.1.1, 2.6.1.9). Catalysed by histidinol-phosphate aminotransferase: CCU_15780; aspartate aminotransferase: CCU_20320.
  L-Arogenate => L-Phenylalanine. L-Arogenate <=> L-Phenylalanine + H2O + CO2 (R00691, EC 4.2.1.51). Catalysed by chorismate mutase / prephenate dehydratase: CCU_11730, CCU_24060.
  Indoleglycerol phosphate <=> Indole. Indoleglycerol phosphate <=> Indole + D-Glyceraldehyde 3-phosphate (R02340, EC 4.2.1.20). Catalysed by tryptophan synthase alpha chain: CCU_19180; tryptophan synthase beta chain: CCU_19190.
  Indole => L-Tryptophan. L-Serine + Indole <=> L-Tryptophan + H2O (R00674, EC 4.2.1.20). Catalysed by tryptophan synthase alpha chain: CCU_19180; tryptophan synthase beta chain: CCU_19190.

The pathway described above: Phenylalanine, tyrosine and tryptophan biosynthesis - Coprococcus sp. ART55/1
KEGG pathway coo00400
Class: Metabolism > Amino acid metabolism

Modules complete in this genome
  Tryptophan biosynthesis, chorismate => tryptophan (M00023)
